Cationic antimicrobial peptide (CAMP) resistance - Sphingomonas hengshuiensis
KEGG pathway sphi01503
Organism: Sphingomonas hengshuiensis (Prokaryotes > Bacteria > Alphaproteobacteria > Sphingomonas)
Derived from the reference map by orthology, which does not show that the pathway is active here.
Class: Human Diseases > Drug resistance: antimicrobial

Cationic antimicrobial peptides (CAMPs) play an important role in host defense against microbial infection and are key components of the innate immune response. These are found among all classes of life ranging from prokaryotes to humans. In addition to the natural peptides, thousands of synthetic variants have been produced. CAMPs weaken the integrity of the bacterial inner and outer membranes and subsequently kill bacterial cells. On the other hand, bacteria have developed a number of mechanisms against CAMPs. These resistance mechanisms include decreased affinity to CAMPs by substitution of anionic cell surface constituents with cationic molecules; biosynthesis and crosslinking of cell envelope components; external trapping mechanisms that bind or neutralize the CAMPs by direct secretion of proteins, or the release of CAMPs binding molecules from the host cell surface; membrane efflux pumps; and production of peptidases.

[Interactions and regulation (reference wiring, genes placed by orthology)]
  TS85_18290 [acrA] binds TS85_18295 [acrB]/TS85_21130 [acrB].
  The complex of TS85_18290 [acrA] + TS85_18295 [acrB]/TS85_21130 [acrB] binds TS85_06625 [tolC]/TS85_20940 [tolC].

[Genes]
  TS85_17880: N-acetylmuramoyl-L-alanine amidase [K01448; EC 3.5.1.28]
  TS85_21275: protease [K04771; EC 3.4.21.107]
  TS85_08045: peptidylprolyl isomerase [K03767; EC 5.2.1.8]
  TS85_11795: peptidylprolyl isomerase [K03767; EC 5.2.1.8]
  TS85_18290: secretion protein HylD [K03585]
  TS85_21135: hemolysin
  TS85_18295: ABC transporter permease [K18138]
  TS85_21130: multidrug transporter [K18138]
  TS85_06625: membrane protein [K12340]
  TS85_20940: hypothetical protein [K12340]
  TS85_23640: hypothetical protein [K14205; EC 2.3.2.3]
